Chromatin organisation > nucleosome remodeling > SWI/SNF chromatin remodeling complexes > plant-specific components > component LFR
Beta vulgaris, MapMan bin assignment (PLAZA 5.0)

Identifier: 12.4.1.3.1
Parent bin: Chromatin organisation > nucleosome remodeling > SWI/SNF chromatin remodeling complexes > plant-specific components

Genes assigned to this bin (1):
- EL10Ac8g19543
